Organism: Aquilegia oxysepala
Source: MapMan bin assignment (PLAZA 5.0)

Genes assigned to this bin (1):
- Aqoxy1G02898

MapMan bin: External stimuli response > light > red/far red light > substrate adaptor module of CUL4-DDB1 ubiquitin ligase complex > component COP1
Identifier: 26.1.1.3.1
Parent bin: External stimuli response > light > red/far red light > substrate adaptor module of CUL4-DDB1 ubiquitin ligase complex
